# Amino sugar and nucleotide sugar metabolism - Acipenser ruthenus (sterlet)
KEGG pathway arut00520
Organism: Acipenser ruthenus (sterlet) (Eukaryotes > Animals > Fishes > other Actinopterygii)
Derived from the reference map by orthology, which does not show that the pathway is active here.
Class: Metabolism > Glycan biosynthesis and metabolism

## UDP-GlcNAc biosynthesis, eukaryotes, Fru-6P => UDP-GlcNAc (module M00892, complete in this genome)
Step 1: D-Fructose 6-phosphate => D-Glucosamine 6-phosphate. L-Glutamine + D-Fructose 6-phosphate <=> L-Glutamate + D-Glucosamine 6-phosphate (R00768, EC 2.6.1.16). Catalysed by glutamine---fructose-6-phosphate transaminase (isomerizing): 117397936, 117412947, 117431248, 117968938.
Step 2: D-Glucosamine 6-phosphate => N-Acetyl-D-glucosamine 6-phosphate. Acetyl-CoA + D-Glucosamine 6-phosphate <=> CoA + N-Acetyl-D-glucosamine 6-phosphate (R02058, EC 2.3.1.4). Catalysed by glucosamine-phosphate N-acetyltransferase: 117422443, 117423757.
Step 3: N-Acetyl-D-glucosamine 6-phosphate <=> N-Acetyl-alpha-D-glucosamine 1-phosphate (R08193, EC 5.4.2.3). Catalysed by phosphoacetylglucosamine mutase: pgm3 (117402776).
Step 4: N-Acetyl-alpha-D-glucosamine 1-phosphate => UDP-N-acetyl-alpha-D-glucosamine. UTP + N-Acetyl-alpha-D-glucosamine 1-phosphate <=> Diphosphate + UDP-N-acetyl-alpha-D-glucosamine (R00416, EC 2.7.7.23). Catalysed by UDP-N-acetylglucosamine/UDP-N-acetylgalactosamine diphosphorylase: 117396788, 117404120, 117416626, 117422096.

## UDP-Glc biosynthesis, Glc => UDP-Glc (module M00549, complete in this genome)
Step 1: alpha-D-Glucose => alpha-D-Glucose 6-phosphate. ATP + alpha-D-Glucose <=> ADP + alpha-D-Glucose 6-phosphate (R01786, EC 2.7.1.1, 2.7.1.2). Catalysed by hexokinase: 117397867, 117413428, 117416148, 117416149, hk1 (117417793), hkdc1 (117417794), 117971975; glucokinase: gck (117397918).
Step 2: alpha-D-Glucose 6-phosphate <=> D-Glucose 1-phosphate. D-Glucose 1-phosphate <=> alpha-D-Glucose 6-phosphate (R00959, EC 5.4.2.2). Catalysed by phosphoglucomutase: 117402096, 117416462; phosphoglucomutase / phosphopentomutase: 117409595, 117420983.
Step 3: D-Glucose 1-phosphate <=> UDP-glucose. UTP + D-Glucose 1-phosphate <=> Diphosphate + UDP-glucose (R00289, EC 2.7.7.9). Catalysed by UTP--glucose-1-phosphate uridylyltransferase: 117398574, 117402790, ugp2b (117411470), 117962565.

## GDP-Man biosynthesis, Man => GDP-Man (module M01015, complete in this genome)
Step 1: D-Mannose => D-Mannose 6-phosphate. ATP + D-Mannose <=> ADP + D-Mannose 6-phosphate (R01326, EC 2.7.1.1). Catalysed by hexokinase: 117397867, 117413428, 117416148, 117416149, hk1, hkdc1, 117971975.
Step 2: D-Mannose 6-phosphate <=> D-Mannose 1-phosphate (R01818, EC 5.4.2.8). Catalysed by phosphomannomutase: 117418421, 117973679.
Step 3: D-Mannose 1-phosphate <=> GDP-mannose. GTP + D-Mannose 1-phosphate <=> Diphosphate + GDP-mannose (R00885, EC 2.7.7.13). Catalysed by mannose-1-phosphate guanylyltransferase: 117411861, 117412569, 117413766, 117426856, 117971038.

## UDP-Gal biosynthesis, Gal => UDP-Gal (module M00554, complete in this genome)
Step 1: alpha-D-Galactose => alpha-D-Galactose 1-phosphate. ATP + alpha-D-Galactose <=> ADP + alpha-D-Galactose 1-phosphate (R01092, EC 2.7.1.6). Catalysed by galactokinase: galk1 (117423740).
Step 2: alpha-D-Galactose 1-phosphate <=> UDP-alpha-D-galactose. UDP-glucose + alpha-D-Galactose 1-phosphate <=> D-Glucose 1-phosphate + UDP-alpha-D-galactose (R00955, EC 2.7.7.12). Catalysed by UDPglucose--hexose-1-phosphate uridylyltransferase: galt (117420872).

## GDP-L-Fuc biosynthesis, L-Fuc => GDP-L-Fuc (module M01001, complete in this genome)
Step 1: L-Fucose => L-Fucose 1-phosphate. ATP + L-Fucose <=> ADP + L-Fucose 1-phosphate (R03161, EC 2.7.1.52). Catalysed by fucokinase: 117424690.
Step 2: L-Fucose 1-phosphate <=> GDP-L-fucose. GTP + L-Fucose 1-phosphate <=> Diphosphate + GDP-L-fucose (R01951, EC 2.7.7.30). Catalysed by fucose-1-phosphate guanylyltransferase: fpgt (117405409).

## UDP-Xyl/L-Ara biosynthesis, UDP-Glc => UDP-Xyl => UDP-L-Ala (module M00997, partly present)
Step 1: UDP-glucose => UDP-glucuronate. UDP-glucose + H2O + 2 NAD+ <=> UDP-glucuronate + 2 NADH + 2 H+ (R00286, EC 1.1.1.22). Catalysed by UDPglucose 6-dehydrogenase: ugdh (117408708), 117413003.
Step 2: UDP-glucuronate => UDP-D-xylose. UDP-glucuronate <=> UDP-D-xylose + CO2 (R01384, EC 4.1.1.35). Catalysed by UDP-glucuronate decarboxylase: 117406057, 117407278.
Step 3: UDP-D-xylose <=> UDP-L-arabinose. Reaction R01473. No gene is listed for this step.

## Further reactions
  N-Acetyl-alpha-D-galactosamine 1-phosphate <=> UDP-N-acetyl-D-galactosamine. UTP + N-Acetyl-alpha-D-galactosamine 1-phosphate <=> Diphosphate + UDP-N-acetyl-D-galactosamine (R10183, EC 2.7.7.83). Catalysed by UDP-N-acetylglucosamine/UDP-N-acetylgalactosamine diphosphorylase: 117396788, 117404120, 117416626, 117422096.
  N-Acetyl-D-glucosamine => N-Acetyl-D-glucosamine 6-phosphate. ATP + N-Acetyl-D-glucosamine <=> ADP + N-Acetyl-D-glucosamine 6-phosphate (R01201, EC 2.7.1.59). Catalysed by N-acetylglucosamine kinase: nagk (117408498).
  D-Fructose 6-phosphate <=> D-Mannose 6-phosphate. D-Mannose 6-phosphate <=> D-Fructose 6-phosphate (R00772, EC 5.3.1.8). Catalysed by mannose-6-phosphate isomerase: 117429003.
  UDP-glucose <=> UDP-alpha-D-galactose (R00291, EC 5.1.3.2). Catalysed by UDP-glucose 4-epimerase: 117413354, 117414199.
  D-Glucuronate => D-Glucuronate 1-phosphate. ATP + D-Glucuronate <=> ADP + D-Glucuronate 1-phosphate (R01476, EC 2.7.1.43). Catalysed by glucuronokinase: 117397055, 117966625.
  D-Glucosamine 6-phosphate => D-Fructose 6-phosphate. D-Glucosamine 6-phosphate + H2O <=> D-Fructose 6-phosphate + Ammonia (R00765, EC 3.5.99.6). Catalysed by glucosamine-6-phosphate deaminase: 117413435, gnpda2 (117421307), 117973613.
  UDP-N-acetyl-alpha-D-glucosamine => Chitin. UDP-N-acetyl-alpha-D-glucosamine + Chitin <=> UDP + Chitin (R02335, EC 2.4.1.16). Catalysed by chitin synthase: 117403045, 117410441, 117411266.
  Chitin => N-Acetyl-D-glucosamine. Chitin + H2O <=> N-Acetyl-D-glucosamine + Chitin (R01206, EC 3.2.1.14). Catalysed by chitinase: 117397420, 117397824, 117426222, 117428960, 117432214, 117433372, 117435504, 117964494, 117965952, 117965972.
  N-Acetyl-D-glucosamine <=> N-Acetyl-D-mannosamine (R01207, EC 5.1.3.8). Catalysed by N-acylglucosamine 2-epimerase: renbp (117404243).
  N-Acetyl-D-mannosamine => N-Acetyl-D-mannosamine 6-phosphate. ATP + N-Acetyl-D-mannosamine <=> ADP + N-Acetyl-D-mannosamine 6-phosphate (R02705, EC 2.7.1.60). Catalysed by bifunctional UDP-N-acetylglucosamine 2-epimerase / N-acetylmannosamine kinase: 117408557, 117421398.
  N-Acetyl-D-glucosamine 6-phosphate => D-Glucosamine 6-phosphate. N-Acetyl-D-glucosamine 6-phosphate + H2O <=> D-Glucosamine 6-phosphate + Acetate (R02059, EC 3.5.1.25). Catalysed by N-acetylglucosamine-6-phosphate deacetylase: 117417964, 117431713.
  D-Glucosamine => D-Glucosamine 6-phosphate. ATP + D-Glucosamine <=> ADP + D-Glucosamine 6-phosphate (R01961, EC 2.7.1.1). Catalysed by hexokinase: 117397867, 117413428, 117416148, 117416149, hk1, hkdc1, 117971975.
  Chitin => Chitobiose. Chitin + H2O <=> Chitobiose + Chitin (R02334, EC 3.2.1.14). Catalysed by chitinase: 117397420, 117397824, 117426222, 117428960, 117432214, 117433372, 117435504, 117964494, 117965952, 117965972.
  Chitobiose => N-Acetyl-D-glucosamine. Chitobiose + H2O <=> 2 N-Acetyl-D-glucosamine (R00022, EC 3.2.1.52). Catalysed by hexosaminidase: 117403737, 117428298, hexa (117429045), 117973441.
  alpha-D-Glucose 6-phosphate <=> beta-D-Fructose 6-phosphate (R02740, EC 5.3.1.9). Catalysed by glucose-6-phosphate isomerase: 117424029, gpib (117425772).
  alpha-D-Glucose 6-phosphate <=> D-Fructose 6-phosphate (R13199, EC 5.3.1.9). Catalysed by glucose-6-phosphate isomerase: 117424029, gpib.
  D-Fructose => D-Fructose 6-phosphate. ATP + D-Fructose <=> ADP + D-Fructose 6-phosphate (R00760, EC 2.7.1.1). Catalysed by hexokinase: 117397867, 117413428, 117416148, 117416149, hk1, hkdc1, 117971975.
  N-Acetyl-D-galactosamine => N-Acetyl-alpha-D-galactosamine 1-phosphate. N-Acetyl-D-galactosamine + ATP <=> N-Acetyl-alpha-D-galactosamine 1-phosphate + ADP (R08967, EC 2.7.1.157). Catalysed by N-acetylgalactosamine kinase: 117428098, 117429482.

## Modules complete in this genome
  UDP-Glc biosynthesis, Glc => UDP-Glc (M00549)
  UDP-Gal biosynthesis, Gal => UDP-Gal (M00554)
  UDP-GlcNAc biosynthesis, eukaryotes, Fru-6P => UDP-GlcNAc (M00892)
  UDP-GlcNAc biosynthesis, GlcNAc => UDP-GlcNAc (M01003)
  GDP-Man biosynthesis, Man => GDP-Man (M01015)
  GDP-L-Fuc biosynthesis, L-Fuc => GDP-L-Fuc (M01001)
  GDP-Man biosynthesis, Fru-6P => GDP-Man (M01000)
